A KEGG organism pathway
Organism: Symphalangus syndactylus (siamang) (Eukaryotes > Animals > Mammals > Primates)
Genes are placed on KEGG's reference pathway by orthology. The organism may not use every step.

Genes:
POLE3 (129479007): DNA polymerase epsilon subunit 3 [K02326; EC 2.7.7.7]
RUVBL1 (129471310): RuvB-like protein 1 [K04499; EC 5.6.2.4]
UCHL5 (129458931): ubiquitin carboxyl-terminal hydrolase L5 [K05610; EC 3.4.19.12]
ACTG1 (129461945): actin beta/gamma 1 [K05692]
ACTB (129489537): actin beta/gamma 1 [K05692]
HDAC1 (129469201): histone deacetylase 1/2 [K06067; EC 3.5.1.98]
HDAC2 (129472335): histone deacetylase 1/2 [K06067; EC 3.5.1.98]
TRRAP (129489581): transformation/transcription domain-associated protein [K08874]
YY2 (129476210): transcription factor YY [K09201]
YY1 (129487446): transcription factor YY [K09201]
RBBP4 (129469205): histone-binding protein RBBP4 [K10752]
129473450: histone-binding protein RBBP4 [K10752]
MACROH2A1 (129457842): histone H2A [K11251]
H2AC25 (129458141): histone H2A [K11251]
129473366: histone H2A [K11251]
129473367: histone H2A [K11251]
129473368: histone H2A [K11251]
H2AC4 (129473369): histone H2A [K11251]
H2AC11 (129473571): histone H2A [K11251]
H2AC17 (129473572): histone H2A [K11251]
129473573: histone H2A [K11251]
H2AC12 (129473575): histone H2A [K11251]
129473586: histone H2A [K11251]
129473587: histone H2A [K11251]
H2AC1 (129473605): histone H2A [K11251]
129475192: histone H2A [K11251]
H2AL3 (129475279): histone H2A [K11251]
H2AB1 (129476355): histone H2A [K11251]
129476461: histone H2A [K11251]
H2AX (129479762): histone H2A [K11251]
129480175: histone H2A [K11251]
MACROH2A2 (129480596): histone H2A [K11251]
H2AJ (129483319): histone H2A [K11251]
H2AZ2 (129489955): histone H2A [K11251]
129491263: histone H2A [K11251]
H2AZ1 (129492073): histone H2A [K11251]
H2AC20 (134733885): histone H2A [K11251]
134733887: histone H2A [K11251]
134734275: histone H2A [K11251]
134734276: histone H2A [K11251]
KAT5 (129470289): histone acetyltransferase HTATIP [K11304; EC 2.3.1.48]
EP400 (129461199): E1A-binding protein p400 [K11320; EC 5.6.2.-]
BRD8 (129486345): bromodomain-containing protein 8 [K11321]
EPC2 (129471828): enhancer of polycomb-like protein [K11322]
EPC1 (129480790): enhancer of polycomb-like protein [K11322]
DMAP1 (129469108): DNA methyltransferase 1-associated protein 1 [K11324]
RUVBL2 (129459901): RuvB-like protein 2 [K11338; EC 5.6.2.3]
129467026: mortality factor 4-like protein 1 [K11339]
MORF4L1 (129482175): mortality factor 4-like protein 1 [K11339]
ACTL6A (134733114): actin-like protein 6A [K11340]
YEATS4 (129459791): YEATS domain-containing protein 4 [K11341]
129470970: YEATS domain-containing protein 4 [K11341]
MORF4L2 (129475522): mortality factor 4-like protein 2 [K11342]
MRGBP (129474278): MRG-binding protein [K11343]
MEAF6 (129468928): chromatin modification-related protein EAF6 [K11344]
MBD2 (129493061): methyl-CpG-binding domain protein 2 [K11590]
SMARCA4 (129460534): SWI/SNF-related matrix-associated actin-dependent regulator of chromatin subfamily A member 2/4 [K11647; EC 5.6.2.-]
SMARCA2 (129490448): SWI/SNF-related matrix-associated actin-dependent regulator of chromatin subfamily A member 2/4 [K11647; EC 5.6.2.-]
SMARCB1 (129467418): SWI/SNF-related matrix-associated actin-dependent regulator of chromatin subfamily B member 1 [K11648]
SMARCC2 (129465537): SWI/SNF-related matrix-associated actin-dependent regulator of chromatin subfamily C [K11649]
SMARCC1 (129482776): SWI/SNF-related matrix-associated actin-dependent regulator of chromatin subfamily C [K11649]
SMARCD2 (129470633): SWI/SNF-related matrix-associated actin-dependent regulator of chromatin subfamily D [K11650]
SMARCD3 (129485222): SWI/SNF-related matrix-associated actin-dependent regulator of chromatin subfamily D [K11650]
SMARCD1 (129491090): SWI/SNF-related matrix-associated actin-dependent regulator of chromatin subfamily D [K11650]
SMARCE1 (129469724): SWI/SNF-related matrix-associated actin-dependent regulator of chromatin subfamily E member 1 [K11651]
ACTL6B (129489669): actin-like protein 6B [K11652]
ARID1A (129471973): AT-rich interactive domain-containing protein 1 [K11653]
ARID1B (129475700): AT-rich interactive domain-containing protein 1 [K11653]
SMARCA5 (129481095): SWI/SNF-related matrix-associated actin-dependent regulator of chromatin subfamily A member 5 [K11654; EC 5.6.2.-]
BAZ1A (129489222): bromodomain adjacent to zinc finger domain protein 1A [K11655]
CHRAC1 (129486861): chromatin accessibility complex protein 1 [K11656]
RSF1 (129484657): remodeling and spacing factor 1 [K11657]
BAZ1B (129489776): bromodomain adjacent to zinc finger domain protein 1B [K11658]
RBBP7 (129476413): histone-binding protein RBBP7 [K11659]
MTA3 (129463123): metastasis-associated protein MTA [K11660]
MTA1 (129487348): metastasis-associated protein MTA [K11660]
MTA2 (129487878): metastasis-associated protein MTA [K11660]
SRCAP (129493087): helicase SRCAP/SWR1 [K11661; EC 5.6.2.-]
ACTR6 (129461170): actin-related protein 6 [K11662]
ZNHIT1 (129489698): zinc finger HIT domain-containing protein 1 [K11663]
INO80 (129482656): chromatin-remodeling ATPase INO80 [K11665; EC 5.6.2.-]
INO80C (129458498): INO80 complex subunit C [K11667]
INO80D (129488322): INO80 complex subunit D [K11668]
NFRKB (129479863): nuclear factor related to kappa-B-binding protein [K11671]
ACTR5 (129474839): actin-related protein 5 [K11672]
ACTR8 (129479955): actin-related protein 8 [K11673]
MCRS1 (129491109): microspherule protein 1 [K11674]
SMARCA1 (129475666): SWI/SNF-related matrix-associated actin-dependent regulator of chromatin subfamily A member 1 [K11727; EC 5.6.2.-]
PBRM1 (129480115): protein polybromo-1 [K11757]
ARID2 (129467017): AT-rich interactive domain-containing protein 2 [K11765]
DPF2 (129467980): zinc finger protein ubi-d4 [K13196]
BAZ2A (129465156): bromodomain adjacent to zinc finger domain protein 2A [K15224]
SS18 (129459228): protein SSXT [K15623]
SS18L1 (129474120): protein SSXT [K15623]
BRD9 (129464417): bromodomain-containing protein 9 [K22184]
129488206: bromodomain-containing protein 9 [K22184]
PHF10 (129476911): BRG1-associated factor 45A [K22197]
DPF1 (129466926): zinc finger protein neuro-d4/cer-d4 [K22198]
DPF3 (129487696): zinc finger protein neuro-d4/cer-d4 [K22198]
GATAD2A (129459155): transcriptional repressor p66 [K23194]
GATAD2B (134734342): transcriptional repressor p66 [K23194]
PHF6 (129475479): PHD finger protein 6 [K23310]
BCL7A (129459786): B-cell CLL/lymphoma 7 protein [K25605]
BCL7B (129489801): B-cell CLL/lymphoma 7 protein [K25605]
BCL7C (129493126): B-cell CLL/lymphoma 7 protein [K25605]
BICRA (129461206): BRD4-interacting chromatin-remodeling complex-associated protein [K25612]
CECR2 (129468114): cat eye syndrome critical region protein 2 [K25830]
CDK2AP1 (129460345): cyclin-dependent kinase 2-associated protein 1 [K26454]

The pathway described above: ATP-dependent chromatin remodeling - Symphalangus syndactylus (siamang)
KEGG pathway ssyn03082
Class: Genetic Information Processing > Chromosome
